Protein biosynthesis > organelle machinery > plastidial ribosome > plastidial ribosome-associated proteins > ribosome biogenesis factor (PAC)
Aegilops tauschii, MapMan bin assignment (PLAZA 5.0)

Identifier: 17.7.2.3.2
Parent bin: Protein biosynthesis > organelle machinery > plastidial ribosome > plastidial ribosome-associated proteins

Genes assigned to this bin (1):
- AET1Gv20599600
